Organism: Duncaniella sp. C9, genome GCF_004803935.1 (Bacteroidota); 2 of 37 orthologous groups of one pathway present.

- MltE, Lytic murein transglycosylase or regulatory protein (may contain LysM/invasin domain), includes type III secretion system proteins IagB/IpgF/YsaH (COG0741): E7745_RS00685 (WP_136408082.1, 584 aa), E7745_RS10795 (WP_136408818.1, 329 aa)
- YopM, Type III secretion system effector YopM, contains leucine-rich repeats (COG4886): E7745_RS06745 (WP_107031991.1, 351 aa)
Not found in this genome: FlgN (COG3418), LcrH (COG6021), LcrQ (COG6030), SctA (COG6009), SctB (COG6010), SctD (COG6011), SctE (COG5613), SctF (COG6012), SctG (COG3126), SctI (COG6013), SctJ (COG4669), SctK (COG6014), SctL (COG1317), SctN (COG1157), SctO (COG6015), SctP (COG6016), SctQ (COG1886), SctR (COG4790), SctS (COG4794), SctT (COG4791), SctU (COG4792), SctV (COG4789), SctW (COG6017), SycN (COG6023), TyeA (COG6024), YlqH (COG2257), YopE (COG6025), YopH (COG5599), YopP (COG6026), YopR (COG6028), YopT (COG6029), YscB (COG6020), YscE (COG6019), YscG (COG6018), YscX (COG6022)

Pathway or system: Type III secretion system.
